EMBL GEMs Thalassospira mesophila JCM 18969: Fatty Acid Metabolism
Organism: Thalassospira mesophila JCM 18969
3 reactions.
The model file names no subsystems; reactions are grouped by the subsystem or pathway that their identifiers have in BiGG, VMH, KEGG or MetaCyc, so a group may be only a fragment of its pathway.

- H2O + Phosphatidylethanolamine (dihexadecanoyl, n-C16:0) → 2-Acyl-sn-glycero-3-phosphoethanolamine (n-C16:0) + H+ + Hexadecanoate (n-C16:0) in the cytosol. PLIPA1E160 (EC 3.1.1.32), no gene assigned.
- H2O + Phosphatidylethanolamine (dioctadecanoyl, n-C18:0) → 2-Acyl-sn-glycero-3-phosphoethanolamine (n-C18:0) + H+ + Octadecanoate (n-C18:0) in the cytosol. PLIPA1E180 (EC 3.1.1.32), no gene assigned.
- 3 H+ + Malonyl-CoA + 2 NADPH + Octadecanoate (n-C18:0) → CO2 + CoA + H2O + 2 NADP+ + Arachidic acid in the cytosol. FAS200, no gene assigned.